Protoheme biosynthesis in Dyella thiooxydans

Class: Porphyrin-containing compound metabolism. Proteins placed by automatic annotation (unreviewed entries).

Sub-pathway: protoheme from protoporphyrin-IX
Step 1 of 1: protoporphyrin ferrochelatase (EC 4.98.1.1); coproporphyrin ferrochelatase (EC 4.99.1.9). Genes: hemH (ATSB10_33120, A0A160N433)
  heme b + 2 H(+) = protoporphyrin IX + Fe(2+) [RHEA:22584]
  Fe-coproporphyrin III + 2 H(+) = coproporphyrin III + Fe(2+) [RHEA:49572]

Not placed at a step:
Other members. Genes: ATSB10_33620 (A0A160N466)
